Organism: Actinomadura rayongensis. Proteins placed by automatic annotation (unreviewed entries).

Sub-pathway: isopentenyl diphosphate from 1-deoxy-D-xylulose 5-phosphate
Step 1 of 6: 1-deoxy-D-xylulose-5-phosphate reductoisomerase (EC 1.1.1.267). Genes: dxr (GQ466_05890, A0A6I4W5Q7)
  2-C-methyl-D-erythritol 4-phosphate + NADP(+) = 1-deoxy-D-xylulose 5-phosphate + NADPH + H(+) [RHEA:13717]
Step 2 of 6: 2-C-methyl-D-erythritol 4-phosphate cytidylyltransferase (EC 2.7.7.60). Genes: ispD (GQ466_11625, A0A6I4W3C7)
  2-C-methyl-D-erythritol 4-phosphate + CTP + H(+) = 4-CDP-2-C-methyl-D-erythritol + diphosphate [RHEA:13429]
Step 3 of 6: 4-(cytidine 5'-diphospho)-2-C-methyl-D-erythritol kinase (EC 2.7.1.148). Genes: ispE (GQ466_10690, A0A6I4WBT5)
  4-CDP-2-C-methyl-D-erythritol + ATP = 4-CDP-2-C-methyl-D-erythritol 2-phosphate + ADP + H(+) [RHEA:18437]
Step 4 of 6: 2-C-methyl-D-erythritol 2,4-cyclodiphosphate synthase (EC 4.6.1.12). Genes: ispF (GQ466_21825, A0A6I4WD01)
  4-CDP-2-C-methyl-D-erythritol 2-phosphate = 2-C-methyl-D-erythritol 2,4-cyclic diphosphate + CMP [RHEA:23864]
Step 5 of 6: (E)-4-hydroxy-3-methylbut-2-enyl-diphosphate synthase (flavodoxin) (EC 1.17.7.3). Genes: ispG (GQ466_05900, A0A6I4W2I4)
  (2E)-4-hydroxy-3-methylbut-2-enyl diphosphate + oxidized [flavodoxin] + H2O + 2 H(+) = 2-C-methyl-D-erythritol 2,4-cyclic diphosphate + reduced [flavodoxin] [RHEA:43604]
Step 6 of 6: 4-hydroxy-3-methylbut-2-enyl diphosphate reductase (EC 1.17.7.4). Genes: ispH (GQ466_02600, A0A6I4W401)
  dimethylallyl diphosphate + 2 oxidized [2Fe-2S]-[ferredoxin] + H2O = (2E)-4-hydroxy-3-methylbut-2-enyl diphosphate + 2 reduced [2Fe-2S]-[ferredoxin] + 2 H(+) [RHEA:24825]
  isopentenyl diphosphate + 2 oxidized [2Fe-2S]-[ferredoxin] + H2O = (2E)-4-hydroxy-3-methylbut-2-enyl diphosphate + 2 reduced [2Fe-2S]-[ferredoxin] + 2 H(+) [RHEA:24488]

Pathway: isopentenyl diphosphate biosynthesis via DXP pathway (isoprenoid biosynthesis) in Actinomadura rayongensis.
